One subsystem of AGORA2 Propionibacterium jensenii DSM 20535, a genome-scale metabolic model of Propionibacterium jensenii DSM 20535, version 2.01: 163 reactions and 109 genes.
Reactions are grouped by the subsystem they have in other AGORA2 strains.

1. Demand for ATP, Cytosolic
   ATP + Water => ADP + proton + hydrogenphosphate  (cytoplasm)

2. DNA replication
   => DNA replication  (cytoplasm)
   Genes: g.207245.CDS.1848 and g.207245.CDS.2422 and unknown gene and g.207245.CDS.1591 and g.207245.CDS.2125 and g.207245.CDS.1871 and g.207245.CDS.142 and unknown gene and g.207245.CDS.769 and g.207245.CDS.39 and unknown gene and g.207245.CDS.2613 and g.207245.CDS.761 and unknown genes and g.207245.CDS.2505 and g.207245.CDS.2500 and (g.207245.CDS.1645 or g.207245.CDS.2156 or g.207245.CDS.584) and unknown gene and (g.207245.CDS.1166 or g.207245.CDS.1287) and g.207245.CDS.1239 and g.207245.CDS.1323

3. Protein biosynthesis
   => Protein biosynthesis  (cytoplasm)
   Genes: g.207245.CDS.908 and g.207245.CDS.780 and g.207245.CDS.2721 and g.207245.CDS.217 and (g.207245.CDS.614 or g.207245.CDS.1154) and g.207245.CDS.1349 and g.207245.CDS.225 and g.207245.CDS.660 and g.207245.CDS.13 and g.207245.CDS.990 and g.207245.CDS.1311 and g.207245.CDS.1701 and (g.207245.CDS.279 or g.207245.CDS.0) and g.207245.CDS.407 and g.207245.CDS.827 and g.207245.CDS.745 and unknown gene and g.207245.CDS.349 and (g.207245.CDS.974 or g.207245.CDS.652) and g.207245.CDS.1064 and g.207245.CDS.2011 and g.207245.CDS.641 and g.207245.CDS.1960 and g.207245.CDS.3 and g.207245.CDS.150 and g.207245.CDS.849 and g.207245.CDS.615 and unknown gene and g.207245.CDS.1896 and g.207245.CDS.426 and g.207245.CDS.1231 and g.207245.CDS.229 and g.207245.CDS.1434 and g.207245.CDS.2207 and g.207245.CDS.71 and g.207245.CDS.36 and g.207245.CDS.775 and g.207245.CDS.2716 and (g.207245.CDS.868 or g.207245.CDS.423) and (g.207245.CDS.2339 or g.207245.CDS.1791) and g.207245.CDS.613 and g.207245.CDS.1190 and g.207245.CDS.266 and g.207245.CDS.2533 and g.207245.CDS.434 and g.207245.CDS.119 and g.207245.CDS.323 and g.207245.CDS.2182 and (g.207245.CDS.772 or g.207245.CDS.113) and g.207245.CDS.1487 and unknown gene and g.207245.CDS.782 and g.207245.CDS.906 and g.207245.CDS.77 and g.207245.CDS.565 and g.207245.CDS.484 and g.207245.CDS.2265 and g.207245.CDS.510 and g.207245.CDS.911 and g.207245.CDS.666 and g.207245.CDS.628 and g.207245.CDS.723 and g.207245.CDS.752 and g.207245.CDS.374 and g.207245.CDS.236 and g.207245.CDS.2429 and g.207245.CDS.345 and g.207245.CDS.573 and g.207245.CDS.1105 and g.207245.CDS.133 and g.207245.CDS.2193 and g.207245.CDS.318 and g.207245.CDS.2738 and g.207245.CDS.979 and unknown gene and g.207245.CDS.227 and g.207245.CDS.697

4. RNA transcription
   => RNA transcription  (cytoplasm)
   Genes: g.207245.CDS.2605 and g.207245.CDS.957 and g.207245.CDS.893 and unknown gene and g.207245.CDS.432 and g.207245.CDS.344 and (g.207245.CDS.2183 or g.207245.CDS.60 or g.207245.CDS.1861) and unknown genes and g.207245.CDS.845 and unknown gene and g.207245.CDS.555 and g.207245.CDS.1845

Boundary reactions, cytoplasm, leaves the system: 2-(Hydroxymethyl)phenol; 4-Hydroxy-benzyl alcohol; 5-Methylthio-D-ribose; Hydroquinone; Biotin; L-homocysteine; KDO(2)-lipid IV(A) with laurate; teichuronic acid (GlcA + GalNac, 45 repeating unit).

Boundary reactions, cytoplasm, both ways: 4,5-dihydroxy-2,3-pentanedione; Produced biomass; Peptidoglycan polymer (n-1 subunits).

Boundary reactions, extracellular, both ways: 2-Hydroxyphenylacetate; 3-methyl-2-oxopentanoate; 4-Aminobenzoate; 4-hydroxybenzoate; L-cysteate(1-); Acetate; N-acetyl-D-glucosamine; Adenine; Adenosylcobalamin; 2-Oxoglutarate; D-alanine; L-alanine; L-alanyl-L-aspartate; L-alanyl-L-glutamine; L-alanyl-L-glutamate; L-alanylglycine; L-alanyl-L-histidine; L-alanyl-L-leucine; L-alanyl-L-threonine; Allantoin; Arbutin; L-arginine; L-asparagine; arsenite; arsenate; L-aspartate; Biotin; butanesulfonate; benzoate; Benzamide; calcium(2+); Cadmium; L-cysteinylglycine; Choline; Citrate; Chloride; Carbon dioxide; Co2+; cytosine; Cu2+; L-cysteine; Deoxycytidine; 2-deoxy-D-ribose; ethanesulfonate; Fe2+; Fe3+; Folate; Formate; D-Fructose; D-Galactose; galactitol; D-Glucosamine; D-glucose; L-glutamine; L-glutamate; Glycine; Glycyl-L-asparagine; Glycyl-L-aspartate; glycine betaine; Glycerol; Glycerol 3-phosphate; Gly-Cys; Glycyl-L-glutamine; Glycyl-L-glutamate; Glycylleucine; Glycyl-L-methionine; Glycylphenylalanine; Glycylproline; Glycyl-L-tyrosine; Guanine; proton; Water; Hydrogen sulfide; hexanesulfonate; Hg2+; L-histidine; Hypoxanthine; L-isoleucine; myo-inositol; Isethionic acid; Isocaproate; Isovalerate, 3-Methylbutanoate; potassium; D-lactate; L-lactate; L-leucine; L-lysine; L-malate; Maltose; Maltohexaose; maltotriose; D-Mannose; mannotriose (beta-1,4); Melibiose; D-Methionine; L-methionine; L-methionyl-L-alanine; L-Methionine Sulfoxide; magnesium; Mn2+; D-Mannitol; 3-(n-Morpholino)Propanesulfonic Acid; methanesulfonate; Sodium; Nicotinate; Nicotinamide; Ammonium; NMN; Nitrate; O2; octadecanoate (n-C18:0); Ornithine; Lead; L-phenylalanine; Protoheme; hydrogenphosphate; (R)-Pantothenate; Propionate; Diphosphate; L-proline; Putrescine; Pyridoxamine; Pyridoxal; Pyridoxine; Ubiquinone-8; Raffinose; D-ribose; Riboflavin; Salicin; D-glucitol; D-serine; L-serine; sulfate; Spermidine; Stachyose; Succinate; Sucrose; sulfoacetate; Taurine; Thiamin; L-threonine; Trehalose; L-tryptophan; L-tyrosine; uracil; L-valine; Xanthine; Zinc.

Genes: g.207245.CDS.1848, g.207245.CDS.2422, g.207245.CDS.1591, g.207245.CDS.2125, g.207245.CDS.1871, g.207245.CDS.142, g.207245.CDS.769, g.207245.CDS.39, g.207245.CDS.2613, g.207245.CDS.761, g.207245.CDS.2505, g.207245.CDS.2500, g.207245.CDS.1645, g.207245.CDS.2156, g.207245.CDS.584, g.207245.CDS.1166, g.207245.CDS.1287, g.207245.CDS.1239, g.207245.CDS.1323, g.207245.CDS.908, g.207245.CDS.780, g.207245.CDS.2721, g.207245.CDS.217, g.207245.CDS.614, g.207245.CDS.1154, g.207245.CDS.1349, g.207245.CDS.225, g.207245.CDS.660, g.207245.CDS.13, g.207245.CDS.990, g.207245.CDS.1311, g.207245.CDS.1701, g.207245.CDS.279, g.207245.CDS.0, g.207245.CDS.407, g.207245.CDS.827, g.207245.CDS.745, g.207245.CDS.349, g.207245.CDS.974, g.207245.CDS.652, g.207245.CDS.1064, g.207245.CDS.2011, g.207245.CDS.641, g.207245.CDS.1960, g.207245.CDS.3, g.207245.CDS.150, g.207245.CDS.849, g.207245.CDS.615, g.207245.CDS.1896, g.207245.CDS.426, g.207245.CDS.1231, g.207245.CDS.229, g.207245.CDS.1434, g.207245.CDS.2207, g.207245.CDS.71, g.207245.CDS.36, g.207245.CDS.775, g.207245.CDS.2716, g.207245.CDS.868, g.207245.CDS.423, g.207245.CDS.2339, g.207245.CDS.1791, g.207245.CDS.613, g.207245.CDS.1190, g.207245.CDS.266, g.207245.CDS.2533, g.207245.CDS.434, g.207245.CDS.119, g.207245.CDS.323, g.207245.CDS.2182, g.207245.CDS.772, g.207245.CDS.113, g.207245.CDS.1487, g.207245.CDS.782, g.207245.CDS.906, g.207245.CDS.77, g.207245.CDS.565, g.207245.CDS.484, g.207245.CDS.2265, g.207245.CDS.510, g.207245.CDS.911, g.207245.CDS.666, g.207245.CDS.628, g.207245.CDS.723, g.207245.CDS.752, g.207245.CDS.374, g.207245.CDS.236, g.207245.CDS.2429, g.207245.CDS.345, g.207245.CDS.573, g.207245.CDS.1105, g.207245.CDS.133, g.207245.CDS.2193, g.207245.CDS.318, g.207245.CDS.2738, g.207245.CDS.979, g.207245.CDS.227, g.207245.CDS.697, g.207245.CDS.2605, g.207245.CDS.957, g.207245.CDS.893, g.207245.CDS.432, g.207245.CDS.344, g.207245.CDS.2183, g.207245.CDS.60, g.207245.CDS.1861, g.207245.CDS.845, g.207245.CDS.555, g.207245.CDS.1845

Subsystem: Exchange/demand reaction